EMBL GEMs Geodermatophilus nigrescens DSM 45408: genome-scale metabolic model of Geodermatophilus nigrescens DSM 45408
Built automatically with CarveMe from the RefSeq genome (Machado et al. 2018, PMID 30192979).

The model has 1574 reactions, 1112 metabolites and 875 genes. Metabolites by compartment: cytosol 790, periplasm 162, extracellular space 160.
The model file names no subsystems; reactions are grouped by the subsystem or pathway that their identifiers have in BiGG, VMH, KEGG or MetaCyc, so a group may be only a fragment of its pathway.

Subsystems (reactions, genes):
- Exchange and demand reactions: 162, 0
- Cofactor and Prosthetic Group Biosynthesis: 132, 118
- Cell Envelope Biosynthesis: 109, 52
- Transport, Inner Membrane: 106, 63
- Nucleotide Salvage Pathway: 96, 67
- Alternate Carbon Metabolism: 89, 85
- Transport: 87, 69
- Glycerophospholipid metabolism: 85, 20
- Transport, Outer Membrane Porin: 52, 2
- Membrane Lipid Metabolism: 51, 34
- Transport, extracellular: 40, 24
- Arginine and proline metabolism: 26, 26
- Inorganic Ion Transport and Metabolism: 26, 21
- Reactions with no subsystem: 22, 13
- Glycolysis / Gluconeogenesis: 21, 33
- Tyrosine, Tryptophan, and Phenylalanine Metabolism: 21, 19
- Purine and Pyrimidine Biosynthesis: 20, 25
- Oxidative Phosphorylation: 20, 25
- PHAs Metabolism: 18, 3
- Valine, leucine, and isoleucine metabolism: 17, 15
- Methionine Metabolism: 15, 13
- Folate Metabolism: 15, 16
- Murein Recycling: 13, 7
- Threonine and Lysine Metabolism: 13, 19
- Carbohydrates and related molecules: 12, 6
- Transport, Outer Membrane: 11, 1
- Citric Acid Cycle: 11, 12
- Cysteine Metabolism: 11, 18
- Histidine metabolism: 11, 15
- Murein Biosynthesis: 11, 5
- Pyruvate metabolism: 10, 15
- Glycine and Serine Metabolism: 9, 11
- Pentose phosphate pathway: 9, 9
- Sulfur metabolism: 7, 3
- Fatty Acid Metabolism: 7, 2
- Phosphate and sulfur: 7, 1
- Central Metabolism: 7, 11
- Anaplerotic Reactions: 7, 7
- Aromatic Compounds Degradation, B Ketoadipate pathway: 6, 8
- Vitamins and Cofactor Biosynthesis: 6, 4
- Xylan Metabolism: 6, 3
- Aromatic Compound degradation: 5, 5
- Lipids: 5, 2
- Alanine and Aspartate Metabolism: 5, 7
- Redox Metabolism: 5, 8
- Polyprenyl Metabolism: 5, 2
- Butanoate metabolism: 4, 4
- 4 hydroxyphenylacetate catabolism: 4, 3
- TCA cycle: 4, 6
- Amino Acid Metabolism: 4, 6
- Nitrogen metabolism: 4, 4
- Methylglyoxal Metabolism: 4, 8
- Amino acids and related molecules: 4, 3
- Lipopolysaccharide Biosynthesis / Recycling: 4, 0
- Aromatic Acid Breakdown: 3, 4
- Tyrosine metabolism: 3, 1
- Fatty Acid Degradation: 3, 6
- Nucleotide Metabolism: 3, 3
- Nucleotides: 3, 3
- Other Amino Acid Metabolism: 3, 4
- Starch and sucrose metabolism: 3, 5
- Membrane bioenergetics: 3, 4
- Valine, leucine and isoleucine degradation: 3, 2
- Fatty acid activation: 3, 6
- Galactose metabolism: 3, 1
- Glyoxylate Metabolism: 3, 2
- Glycine, serine, alanine, and threonine metabolism: 3, 4
- Propanoate metabolism: 2, 5
- Purine synthesis: 2, 1
- Thiamine metabolism: 2, 1
- Glycerolipid metabolism: 2, 3
- 1 2 Propanediol Catabolism: 2, 0
- Glycine, serine and threonine metabolism: 2, 3
- Secondary transporters: 2, 1
- Riboflavin metabolism: 2, 3
- Photosynthesis: 2, 1
- Glucan Metabolism: 2, 2
- Glutamate metabolism: 2, 3
- Glyoxylate and dicarboxylate metabolism: 2, 4
- Purine metabolism: 2, 2
- Channel-type facilitator: 2, 5
- Sugar Metabolism: 2, 2
- NAD Metabolism: 2, 1
- Biomass and maintenance functions: 2, 4
- Gluconeogenesis: 2, 3
- Respiration: 2, 2
- Fructose and mannose metabolism: 2, 2
- Cofactor Metabolism: 2, 2
- Benzoate degradation: 1, 1
- Aminosugars metabolism: 1, 1
- Vitamins & Cofactor Biosynthesis: 1, 1
- Pyruvate Met: 1, 1
- Transport of unknown mechanism: 1, 0
- IMP Biosynthesis: 1, 3
- Ubiquinone Biosynthesis: 1, 1
- Alternate Carbon and Nitrogen source, Amines and Polyamines Metabolism: 1, 2
- Cellulose Metabolism: 1, 0
- Pyrimidine metabolism: 1, 1
- Folate biosynthesis: 1, 0
- Phenylacetyl-CoA pathway: 1, 3
- Respiratory chain: 1, 2
- One carbon pool by folate: 1, 2
- Glutathione metabolism: 1, 1
- Terpenoid backbone biosynthesis: 1, 1
- Citrate cycle (TCA cycle): 1, 0
- Laminarine Metabolism: 1, 2
- Inositol phosphate metabolism: 1, 3
- Inositol Metabolism: 1, 0
- Nicotinate and nicotinamide metabolism: 1, 1
- Photorespiration/Glyoxylate Degredation: 1, 0
- Phenylalanine metabolism: 1, 5
- CoA Biosynthesis: 1, 1
- Vitamin B6 metabolism: 1, 1
- Alanine, aspartate and glutamate metabolism: 1, 1
- Oxidoreduction of electron transfer metabolites: 1, 1
- SUC transport: 1, 0
- Cofactor and Prosthetic Group Metabolism: 1, 5
- Tryptophan metabolism: 1, 2
- UREA CYCLE: 1, 3
- Nucleotides and nucleic acids: 1, 1

Biomass reaction Biomass reaction: 0.000215957 10-Formyltetrahydrofolate + 0.497466 L-Alanine + 0.000215957 S-Adenosyl-L-methionine + 0.286451 L-Arginine + 0.233442 L-Asparagine + 0.233442 L-Aspartate + 52.4155 ATP + 0.00504062 Calcium + 0.00504062 Chloride + 0.000557809 Coenzyme A + 9.68419e-05 Co2+ + 0.129292 CTP + 0.000686609 Cu2+ + 0.0886878 L-Cysteine + 0.0253397 DATP + 0.0261638 DCTP + 0.0261638 DGTP + 0.0253397 DTTP + 0.000215957 Flavin adenine dinucleotide oxidized + 0.00650293 Fe2+ + 0.00756142 Fe3+ + 0.254849 L-Glutamine + 0.254849 L-Glutamate + 0.59329 Glycine + 0.208303 GTP + 47.0666 H2O + 0.0917461 L-Histidine + 0.281354 L-Isoleucine + 0.189029 Potassium + 0.436303 L-Leucine + 0.332324 L-Lysine + 0.148832 L-Methionine + 0.00840103 Magnesium + 0.000215957 5,10-Methylenetetrahydrofolate + 0.000669178 Mn2+ + 9.68419e-05 Menaquinol 8 + 0.00177318 Nicotinamide adenine dinucleotide + 0.000432883 Nicotinamide adenine dinucleotide phosphate + 0.179414 L-Phenylalanine + 0.214074 L-Proline + 0.000215957 Pyridoxal 5'-phosphate + 0.000215957 Riboflavin + 0.208977 L-Serine + 0.004201 Sulfate + 0.000215957 5,6,7,8-Tetrahydrofolate + 0.000215957 Thiamine diphosphate + 0.245675 L-Threonine + 0.0550478 L-Tryptophan + 0.133541 L-Tyrosine + 0.0968419 Undecaprenyl-diphospho-N-acetylmuramoyl-(N-acetylglucosamine)-L-ala-D-glu-meso-2,6-diaminopimeloyl-D-ala-D-ala + 0.139553 UTP + 0.409798 L-Valine + 0.000330231 Zinc => 52.2462 ADP + 52.2462 H+ + 52.242 Phosphate + 0.749462 Diphosphate